A KEGG organism pathway
Organism: Kocuria marina subsp. indica (Prokaryotes > Bacteria > Actinomycetota > Kocuria)
The steps and any description are KEGG's general ones. This genome's genes are matched to them by orthology.
Only part of this genome's gene assignments is listed here.

[Reactions]
  5-Carboxy-2-pentenoyl-CoA => (3S)-3-Hydroxyadipyl-CoA. 5-Carboxy-2-pentenoyl-CoA + H2O <=> (3S)-3-Hydroxyadipyl-CoA (R06942, EC 4.2.1.17). Catalysed by enoyl-CoA hydratase: KocCE7_00710.

This pathway is Caprolactam degradation - Kocuria marina subsp. indica.
KEGG pathway kii00930
Class: Metabolism > Xenobiotics biodegradation and metabolism
